A KEGG organism pathway
Organism: Alloactinosynnema sp. L-07 (Prokaryotes > Bacteria > Actinomycetota > Alloactinosynnema)
Genes are placed on KEGG's reference pathway by orthology. The organism may not use every step.

## Reaction sequence 1
Step 1: L-Tyrosine <=> (S)-beta-Tyrosine (R11366, EC 5.4.3.6). Catalysed by MIO-dependent L-tyrosine 2,3-aminomutase: CRK59451.
Step 2: (S)-beta-Tyrosine => (S)-beta-Tyrosyl-[pcp]. ATP + (S)-beta-Tyrosine + Peptidyl-carrier protein <=> AMP + Diphosphate + (S)-beta-Tyrosyl-[pcp] (R11367, EC 6.2.1.-). Catalysed by (S)-beta-tyrosine adenylation enzyme: CRK59452.
Step 3: (S)-beta-Tyrosyl-[pcp] => (S)-3-Chloro-beta-tyrosyl-[pcp]. (S)-beta-Tyrosyl-[pcp] + FADH2 + Cl- + Oxygen + H+ <=> (S)-3-Chloro-beta-tyrosyl-[pcp] + FAD + 2 H2O (R11368, EC 1.14.19.-). Catalysed by flavin reductase: CRK57496.
Step 4: (S)-3-Chloro-beta-tyrosyl-[pcp] => (S)-3-Chloro-4,5-dihydroxy-beta-phenylalanyl-[pcp]. (S)-3-Chloro-beta-tyrosyl-[pcp] + FADH2 + Oxygen <=> (S)-3-Chloro-4,5-dihydroxy-beta-phenylalanyl-[pcp] + FAD + H2O (R10731, EC 1.14.14.15). Catalysed by two-component FAD-dependent monooxygenase: CRK59465.

## Further reactions
* 2-Hydroxy-5-methyl-1-naphthoate => 2,7-Dihydroxy-5-methyl-1-naphthoate. 2-Hydroxy-5-methyl-1-naphthoate + 2 Reduced ferredoxin + 2 H+ + Oxygen <=> 2,7-Dihydroxy-5-methyl-1-naphthoate + 2 Oxidized ferredoxin + H2O (R10796, EC 1.14.15.31). Catalysed by 2-hydroxy-5-methyl-1-naphthoate 7-hydroxylase: CRK59466.
* 3-Hydroxy-6,7,8-trimethoxy-2-naphthoate <=> 3-Hydroxy-7,8-dimethoxy-6-isopropoxy-2-naphthoate (R11389). Catalysed by radical SAM C-methyltransferase: CRK61978.
* (R)-2-Aza-beta-tyrosyl-[pcp] => (R)-2-Aza-3-chloro-beta-tyrosyl-[pcp]. (R)-2-Aza-beta-tyrosyl-[pcp] + FADH2 + Cl- + Oxygen + H+ <=> (R)-2-Aza-3-chloro-beta-tyrosyl-[pcp] + FAD + 2 H2O (R11393, EC 1.14.19.-). Catalysed by flavin reductase: CRK57496.
* Malonyl-CoA => 3-Hydroxyhexadeca-4,6,8,10,12,14-hexaenoyl-[acp]. 8 Malonyl-CoA + 7 NADPH + 7 H+ + Acyl-carrier protein <=> 3-Hydroxyhexadeca-4,6,8,10,12,14-hexaenoyl-[acp] + 8 CoA + 8 CO2 + 6 H2O + 7 NADP+ (R11435). Catalysed by enediyne polyketide synthase: CRK57498.
* 3-Hydroxyhexadeca-4,6,8,10,12,14-hexaenoyl-[acp] => 1,3,5,7,9,11,13-Pentadecaheptaene. 3-Hydroxyhexadeca-4,6,8,10,12,14-hexaenoyl-[acp] <=> 1,3,5,7,9,11,13-Pentadecaheptaene + CO2 + Acyl-carrier protein (R11436). Catalysed by enediyne core biosynthesis thioesterase: CRK57497, CRK62024.

## Other genes on the map
* CRK57500: enediyne biosynthesis protein E2 [K21160]
* CRK57501: enediyne biosynthesis protein E3 [K21161]
* CRK57502: enediyne biosynthesis protein E4 [K21162]
* CRK57503: enediyne biosynthesis protein E5 [K21163]
* CRK57504: enediyne biosynthesis protein E7 [K21164]
* CRK57510: enediyne biosynthesis protein E9 [K21166]
* CRK59437: condensation enzyme [K21186]

This pathway is Biosynthesis of enediyne antibiotics - Alloactinosynnema sp. L-07.
KEGG pathway alo01059
Class: Metabolism > Metabolism of terpenoids and polyketides

Enediyne natural products are potent antitumor antibiotics produced by a variety of Actinomycetes. Enediyne has a unique structure consisting of three building blocks: aromatic, sugar and enediyne core. The enediyne core contains two acetylenic groups conjugated to a double bond in a 9- or 10-membered ring, and it is synthesized by an iterative type I polyketide synthase and other tailoring proteins. The 10-membered enediyne such as calicheamicin also contains an allylic trisulfide group, which acts as a trigger for diradical formation. This diagram shows the biosynthesis of C-1027, maduropeptin, neocarzinostatin, kedarcidin and calicheamicin. Some aromatic moieties are synthesized via iterative type I polyketide synthases, and others are derived from chorismate and aromatic amino acids such as tyrosine and azatyrosine. Finally, the aromatic and sugar building blocks are attached to the enediyne core by acyltransferases, condensation enzymes and glucosyltransferases.
